Valine, leucine and isoleucine degradation in Pontibacillus marinus BH030004 DSM 16465
Subsystem of EMBL GEMs Pontibacillus marinus BH030004 DSM 16465, a genome-scale metabolic model of Pontibacillus marinus BH030004 DSM 16465. It holds 7 reactions and 9 genes.
The model file names no subsystems; reactions are grouped by the subsystem or pathway that their identifiers have in BiGG, VMH, KEGG or MetaCyc, so a group may be only a fragment of its pathway.

reaction | equation | compartment | EC | gene rule | PMID
ECOAH12: 3-hydroxyacyl-CoA dehydratase (3-hydroxyisobutyryl-CoA) (mitochondria) | H2O + 2-Methylprop-2-enoyl-CoA → (S)-3-Hydroxyisobutyryl-CoA | cytosol | 4.2.1.17 | - | -
ECOAH9ir: 2 Methylprop 2 enoyl CoA  2 Methylbut 2 enoyl CoA | H2O + Trans-2-Methylbut-2-enoyl-CoA ⇌ (S)-3-Hydroxy-2-methylbutyryl-CoA | cytosol | 4.2.1.17 | WP_027445698.1 or WP_027447218.1 | -
HACD9: 3 hydroxyacyl CoA dehydrogenase  2 Methylacetoacetyl CoA | Nicotinamide adenine dinucleotide + (S)-3-Hydroxy-2-methylbutyryl-CoA ⇌ H+ + Nicotinamide adenine dinucleotide - reduced + 2-Methyl-3-acetoacetyl-CoA | cytosol | 1.1.1.35 | WP_027445970.1 | -
MACCOAT: 2-Methylacetyl-CoA thiolase | Coenzyme A + 2-Methyl-3-acetoacetyl-CoA → Acetyl-CoA + Propanoyl-CoA | cytosol | 2.3.1.9 | WP_027445969.1 or WP_027448427.1 | -
OIVD1r: 2-oxoisovalerate dehydrogenase (acylating; 4-methyl-2-oxopentaoate) | 4-Methyl-2-oxopentanoate + Coenzyme A + Nicotinamide adenine dinucleotide → CO2 + Nicotinamide adenine dinucleotide - reduced + Isovaleryl-CoA | cytosol | 1.2.1.25 | WP_027448529.1 and WP_027448530.1 and WP_027448531.1 and WP_027448532.1 | -
OIVD2: 2-oxoisovalerate dehydrogenase (acylating; 3-methyl-2-oxobutanoate) | 3-Methyl-2-oxobutanoate + Coenzyme A + Nicotinamide adenine dinucleotide → CO2 + Nicotinamide adenine dinucleotide - reduced + Isobutyryl-CoA | cytosol | 1.2.1.25 | WP_027448529.1 and WP_027448530.1 and WP_027448531.1 and WP_027448532.1 | -
OIVD3: 2-oxoisovalerate dehydrogenase (acylating; 3-methyl-2-oxopentanoate) | (S)-3-Methyl-2-oxopentanoate + Coenzyme A + Nicotinamide adenine dinucleotide → CO2 + Nicotinamide adenine dinucleotide - reduced + 2-Methylbutanoyl-CoA | cytosol | 1.2.1.25 | WP_027448529.1 and WP_027448530.1 and WP_027448531.1 and WP_027448532.1 | -